Organism: Arabidopsis thaliana
Source: MapMan bin assignment (MapMan store resource 532)

Amylase activities (10):
AMY1, AMY2, AMY3, BAM1, BAM2, BAM4, BAM5, BAM6, BMY3, CT-BMY

Activities (2):
- LDA (limit dextrinase)
- ISA3 (isoamylase 3)

Plastidial glucanotransferase (1):
- DPE1 (disproportionating enzyme)

Plastidial alpha-glucan phosphorylase (1):
- PHS1

MapMan bin: Carbohydrate metabolism > starch metabolism > degradation > hydrolysis and phosphorolysis
Identifier: 3.2.3.3
Parent bin: Carbohydrate metabolism > starch metabolism > degradation
Child terms with annotated genes: Carbohydrate metabolism > starch metabolism > degradation > hydrolysis and phosphorolysis > amylase activities (10); Carbohydrate metabolism > starch metabolism > degradation > hydrolysis and phosphorolysis > starch-debranching activities (2); Carbohydrate metabolism > starch metabolism > degradation > hydrolysis and phosphorolysis > plastidial glucanotransferase (DPE1) (1); Carbohydrate metabolism > starch metabolism > degradation > hydrolysis and phosphorolysis > plastidial alpha-glucan phosphorylase (PHS1) (1)
